Inositol phosphate metabolism - Litorilituus sediminis
KEGG pathway lsd00562
Organism: Litorilituus sediminis (Prokaryotes > Bacteria > other Gammaproteobacteria > Litorilituus)
Genes are placed on KEGG's reference pathway by orthology. The organism may not use every step.
Only part of this genome's gene assignments is listed here.
Class: Metabolism > Carbohydrate metabolism

## Reactions
1D-myo-Inositol 3-phosphate => myo-Inositol. 1D-myo-Inositol 3-phosphate + H2O <=> myo-Inositol + Orthophosphate (R01187, EC 3.1.3.25). Catalysed by myo-inositol-1(or 4)-monophosphatase: EMK97_06710.
Inositol 1-phosphate => myo-Inositol. Inositol 1-phosphate + H2O <=> myo-Inositol + Orthophosphate (R01185, EC 3.1.3.25). Catalysed by myo-inositol-1(or 4)-monophosphatase: EMK97_06710.
3-Oxopropanoate => Acetyl-CoA. 3-Oxopropanoate + CoA + NAD+ <=> Acetyl-CoA + CO2 + NADH + H+ (R00705, EC 1.2.1.18, 1.2.1.27). Catalysed by malonate-semialdehyde dehydrogenase (acetylating) / methylmalonate-semialdehyde dehydrogenase: EMK97_05250.
3-Oxopropanoate => Acetyl-CoA. 3-Oxopropanoate + CoA + NADP+ <=> Acetyl-CoA + CO2 + NADPH + H+ (R00706, EC 1.2.1.18). Catalysed by malonate-semialdehyde dehydrogenase (acetylating) / methylmalonate-semialdehyde dehydrogenase: EMK97_05250.
Glycerone phosphate => D-Glyceraldehyde 3-phosphate. D-Glyceraldehyde 3-phosphate <=> Glycerone phosphate (R01015, EC 5.3.1.1). Catalysed by triosephosphate isomerase (TIM): EMK97_00260.
myo-Inositol 4-phosphate => myo-Inositol. myo-Inositol 4-phosphate + H2O <=> myo-Inositol + Orthophosphate (R01186, EC 3.1.3.25). Catalysed by myo-inositol-1(or 4)-monophosphatase: EMK97_06710.
